Exchange/demand reaction in Lachnospiraceae nov ERR2230058
Subsystem of AGORA2 Lachnospiraceae nov ERR2230058, a genome-scale metabolic model of Lachnospiraceae nov ERR2230058, version 2.01. It holds 110 reactions and 115 genes.
Reactions are grouped by the subsystem they have in other AGORA2 strains.

1. Demand for ATP, Cytosolic (DM_atp_c_)
   ATP + H2O => ADP + H+ + phosphate  (cytoplasm)

2. DNA replication (dreplication)
   => DNA replication  (cytoplasm)
   Genes: (ERR2230058.contigs.RAST.CDS.2146 or ERR2230058.contigs.RAST.CDS.1905) and ERR2230058.contigs.RAST.CDS.1457 and ERR2230058.contigs.RAST.CDS.1089 and ERR2230058.contigs.RAST.CDS.293 and ERR2230058.contigs.RAST.CDS.1239 and unknown gene and ERR2230058.contigs.RAST.CDS.294 and ERR2230058.contigs.RAST.CDS.2512 and (ERR2230058.contigs.RAST.CDS.297 or ERR2230058.contigs.RAST.CDS.155) and ERR2230058.contigs.RAST.CDS.156 and ERR2230058.contigs.RAST.CDS.298 and ERR2230058.contigs.RAST.CDS.206 and ERR2230058.contigs.RAST.CDS.790 and ERR2230058.contigs.RAST.CDS.1422 and (ERR2230058.contigs.RAST.CDS.1276 or ERR2230058.contigs.RAST.CDS.968) and ERR2230058.contigs.RAST.CDS.2419 and unknown gene and ERR2230058.contigs.RAST.CDS.1107 and ERR2230058.contigs.RAST.CDS.2448 and (ERR2230058.contigs.RAST.CDS.1773 or ERR2230058.contigs.RAST.CDS.2223 or ERR2230058.contigs.RAST.CDS.2504) and ERR2230058.contigs.RAST.CDS.2449 and (ERR2230058.contigs.RAST.CDS.2642 or ERR2230058.contigs.RAST.CDS.1350 or ERR2230058.contigs.RAST.CDS.1928 or ERR2230058.contigs.RAST.CDS.2476 or ERR2230058.contigs.RAST.CDS.1963) and unknown gene

3. Protein biosynthesis (pbiosynthesis)
   => Protein biosynthesis  (cytoplasm)
   Genes: ERR2230058.contigs.RAST.CDS.575 and ERR2230058.contigs.RAST.CDS.848 and ERR2230058.contigs.RAST.CDS.828 and ERR2230058.contigs.RAST.CDS.292 and (ERR2230058.contigs.RAST.CDS.150 or ERR2230058.contigs.RAST.CDS.2653) and ERR2230058.contigs.RAST.CDS.837 and ERR2230058.contigs.RAST.CDS.1343 and ERR2230058.contigs.RAST.CDS.834 and ERR2230058.contigs.RAST.CDS.857 and ERR2230058.contigs.RAST.CDS.830 and ERR2230058.contigs.RAST.CDS.211 and ERR2230058.contigs.RAST.CDS.186 and ERR2230058.contigs.RAST.CDS.821 and ERR2230058.contigs.RAST.CDS.278 and ERR2230058.contigs.RAST.CDS.835 and ERR2230058.contigs.RAST.CDS.2631 and ERR2230058.contigs.RAST.CDS.556 and ERR2230058.contigs.RAST.CDS.1421 and ERR2230058.contigs.RAST.CDS.820 and ERR2230058.contigs.RAST.CDS.249 and ERR2230058.contigs.RAST.CDS.840 and ERR2230058.contigs.RAST.CDS.847 and ERR2230058.contigs.RAST.CDS.2617 and ERR2230058.contigs.RAST.CDS.2634 and ERR2230058.contigs.RAST.CDS.510 and ERR2230058.contigs.RAST.CDS.2618 and ERR2230058.contigs.RAST.CDS.845 and ERR2230058.contigs.RAST.CDS.969 and ERR2230058.contigs.RAST.CDS.1207 and ERR2230058.contigs.RAST.CDS.2616 and ERR2230058.contigs.RAST.CDS.1458 and unknown gene and ERR2230058.contigs.RAST.CDS.1223 and ERR2230058.contigs.RAST.CDS.832 and ERR2230058.contigs.RAST.CDS.1344 and ERR2230058.contigs.RAST.CDS.1369 and ERR2230058.contigs.RAST.CDS.839 and ERR2230058.contigs.RAST.CDS.512 and ERR2230058.contigs.RAST.CDS.824 and ERR2230058.contigs.RAST.CDS.836 and ERR2230058.contigs.RAST.CDS.2348 and (ERR2230058.contigs.RAST.CDS.1559 or ERR2230058.contigs.RAST.CDS.1643) and ERR2230058.contigs.RAST.CDS.1113 and ERR2230058.contigs.RAST.CDS.846 and ERR2230058.contigs.RAST.CDS.827 and ERR2230058.contigs.RAST.CDS.59 and (ERR2230058.contigs.RAST.CDS.1370 or ERR2230058.contigs.RAST.CDS.488) and ERR2230058.contigs.RAST.CDS.829 and ERR2230058.contigs.RAST.CDS.2423 and ERR2230058.contigs.RAST.CDS.2399 and ERR2230058.contigs.RAST.CDS.2410 and ERR2230058.contigs.RAST.CDS.511 and ERR2230058.contigs.RAST.CDS.2414 and ERR2230058.contigs.RAST.CDS.2107 and ERR2230058.contigs.RAST.CDS.2397 and ERR2230058.contigs.RAST.CDS.831 and ERR2230058.contigs.RAST.CDS.833 and ERR2230058.contigs.RAST.CDS.858 and ERR2230058.contigs.RAST.CDS.826 and ERR2230058.contigs.RAST.CDS.850 and ERR2230058.contigs.RAST.CDS.2255 and ERR2230058.contigs.RAST.CDS.2398 and unknown gene and ERR2230058.contigs.RAST.CDS.134 and ERR2230058.contigs.RAST.CDS.967 and ERR2230058.contigs.RAST.CDS.838 and ERR2230058.contigs.RAST.CDS.2350 and ERR2230058.contigs.RAST.CDS.1334 and unknown gene and ERR2230058.contigs.RAST.CDS.822 and ERR2230058.contigs.RAST.CDS.2612 and ERR2230058.contigs.RAST.CDS.1241 and ERR2230058.contigs.RAST.CDS.248 and ERR2230058.contigs.RAST.CDS.823 and ERR2230058.contigs.RAST.CDS.2635 and ERR2230058.contigs.RAST.CDS.825 and ERR2230058.contigs.RAST.CDS.1340

4. RNA transcription (rtranscription)
   => RNA transcription  (cytoplasm)
   Genes: ERR2230058.contigs.RAST.CDS.2538 and ERR2230058.contigs.RAST.CDS.1194 and ERR2230058.contigs.RAST.CDS.291 and unknown genes and ERR2230058.contigs.RAST.CDS.2619 and ERR2230058.contigs.RAST.CDS.2053 and unknown gene and ERR2230058.contigs.RAST.CDS.2620 and ERR2230058.contigs.RAST.CDS.2420 and unknown gene and ERR2230058.contigs.RAST.CDS.849 and ERR2230058.contigs.RAST.CDS.2411

Boundary reactions, cytoplasm, leaves the system: 4-Hydroxy-benzyl alcohol; 5-deoxyribose.

Boundary reactions, cytoplasm, both ways: 4,5-dihydroxy-2,3-pentanedione; Produced biomass; Peptidoglycan polymer (n-1 subunits).

Boundary reactions, extracellular, both ways: meso-2,6-Diaminoheptanedioate; 4-hydroxybenzoate; Acetate; N-acetyl-D-glucosamine; L-alanine; L-alanyl-L-aspartate; L-alanyl-L-glutamine; L-alanyl-L-glutamate; L-alanylglycine; L-alanyl-L-histidine; L-alanyl-L-leucine; L-alanyl-L-threonine; L-arabinose; Arbutin; L-arginine; Biotin; calcium(2+); Cadmium; cellobiose; L-cysteinylglycine; Choline; Chloride; Carbon dioxide; Co2+; chromate; Cu2+; laurate; 2-deoxy-D-ribose; Fe2+; Fe3+; Folate; Formate; D-Fructose; Fumarate; D-Galactose; galactitol; D-Glucosamine; D-glucose; L-glutamine; L-glutamate; Glycyl-L-asparagine; Glycyl-L-aspartate; Gly-Cys; Glycyl-L-glutamine; Glycyl-L-glutamate; Glycylleucine; Glycyl-L-methionine; Glycylphenylalanine; Glycylproline; Glycyl-L-tyrosine; proton; Water; Hg2+; L-histidine; Hypoxanthine; potassium; D-lactate; Lactose; L-leucine; Maltose; Maltohexaose; maltotriose; D-Mannose; D-Methionine; L-methionine; L-methionyl-L-alanine; L-methionine-R-sulfoxide; L-Methionine Sulfoxide; magnesium; Mn2+; D-Mannitol; Menaquinone 7; Sodium; Ammonium; O2; octadecanoate (n-C18:0); Ornithine; Lead; L-phenylalanine; Protoheme; hydrogenphosphate; (R)-Pantothenate; L-proline; Putrescine; D-ribose; Riboflavin; Salicin; D-glucitol; Siroheme; sulfate; Spermidine; Succinate; Sucrose; Thiamin; Trehalose; tetradecanoate (n-C14:0); L-tyrosine; uracil; Xanthine; aldehydo-D-xylose; Zinc.